Organism: Corallococcus exiguus. Proteins placed by automatic annotation (unreviewed entries).

Member: tRNA (guanine(46)-N(7))-methyltransferase (EC 2.1.1.33). Genes: trmB (GTZ93_13155, A0A7X4Y8C4)
  guanosine(46) in tRNA + S-adenosyl-L-methionine = N(7)-methylguanosine(46) in tRNA + S-adenosyl-L-homocysteine [RHEA:42708]

Pathway: N(7)-methylguanine-tRNA biosynthesis (trna modification) in Corallococcus exiguus.
